Clusters of the STRING functional association network
Organism: Pseudomonas jinjuensis

LysR, substrate-binding: SDN16133.1 (DNA-binding transcriptional regulator, LysR family); SDN18124.1 (DNA-binding transcriptional regulator, LysR family); SDN18378.1 (DNA-binding transcriptional regulator, LysR family); SDN19279.1 (DNA-binding transcriptional regulator, LysR family); SDN19386.1 (LysR family transcriptional regulator, carnitine catabolism transcript); SDN09530.1 (DNA-binding transcriptional regulator, LysR family); SDN30265.1 (DNA-binding transcriptional regulator, LysR family); SDN31071.1 (DNA-binding transcriptional regulator, LysR family); SDN53492.1 (DNA-binding transcriptional regulator, LysR family); SDN54443.1 (DNA-binding transcriptional regulator, LysR family); SDN65330.1 (DNA-binding transcriptional regulator, LysR family); SDN65647.1 (DNA-binding transcriptional regulator, LysR family); SDN61271.1 (DNA-binding transcriptional regulator, LysR family); SDN67065.1 (Aminoethylphosphonate catabolism associated LysR family transcriptiona); SDN67251.1 (DNA-binding transcriptional regulator, LysR family); SDN67583.1 (DNA-binding transcriptional regulator, LysR family); SDN68465.1 (DNA-binding transcriptional regulator, LysR family); SDN69517.1 (DNA-binding transcriptional regulator, LysR family); SDN70235.1 (LysR family transcriptional regulator, glycine cleavage system transcr); SDN62490.1 (Aminoethylphosphonate catabolism associated LysR family transcriptiona); SDN79411.1 (DNA-binding transcriptional regulator, LysR family); SDN80226.1 (DNA-binding transcriptional regulator, LysR family); SDN77406.1 (DNA-binding transcriptional regulator, LysR family); SDN92100.1 (DNA-binding transcriptional regulator, LysR family); SDN92540.1 (DNA-binding transcriptional regulator, LysR family); SDN94029.1 (LysR family transcriptional regulator, transcriptional activator for d); SDN94380.1 (DNA-binding transcriptional regulator, LysR family); SDN95971.1 (DNA-binding transcriptional regulator, LysR family); SDO04284.1 (DNA-binding transcriptional regulator, LysR family); SDO06505.1 (DNA-binding transcriptional regulator, LysR family); SDO06602.1 (DNA-binding transcriptional regulator, LysR family); SDO15986.1 (LysR family transcriptional regulator, pca operon transcriptional acti); SDO18720.1 (DNA-binding transcriptional regulator, LysR family); SDO14229.1 (DNA-binding transcriptional regulator, LysR family); SDO26560.1 (Aminoethylphosphonate catabolism associated LysR family transcriptiona); SDO22857.1 (DNA-binding transcriptional regulator, LysR family); SDO27244.1 (DNA-binding transcriptional regulator, LysR family); SDO35074.1 (DNA-binding transcriptional regulator, LysR family); SDO31320.1 (DNA-binding transcriptional regulator, LysR family); SDO60484.1 (DNA-binding transcriptional regulator, LysR family); SDO69815.1 (LysR family transcriptional regulator, glycine cleavage system transcr); SDO69937.1 (DNA-binding transcriptional regulator, LysR family); SDO73802.1 (DNA-binding transcriptional regulator, LysR family); SDO86244.1 (DNA-binding transcriptional regulator, LysR family); SDO86543.1 (LysR family transcriptional regulator, glycine cleavage system transcr); SDO93461.1 (DNA-binding transcriptional regulator, LysR family); SDO96913.1 (DNA-binding transcriptional regulator, LysR family); SDP05965.1 (DNA-binding transcriptional regulator, LysR family); SDP07363.1 (DNA-binding transcriptional regulator, LysR family); SDP15095.1 (DNA-binding transcriptional regulator, LysR family)
LysR, substrate-binding: SDN18124.1 (DNA-binding transcriptional regulator, LysR family); SDN18378.1 (DNA-binding transcriptional regulator, LysR family); SDN19279.1 (DNA-binding transcriptional regulator, LysR family); SDN19386.1 (LysR family transcriptional regulator, carnitine catabolism transcript); SDN09530.1 (DNA-binding transcriptional regulator, LysR family); SDN31071.1 (DNA-binding transcriptional regulator, LysR family); SDN53492.1 (DNA-binding transcriptional regulator, LysR family); SDN54443.1 (DNA-binding transcriptional regulator, LysR family); SDN65330.1 (DNA-binding transcriptional regulator, LysR family); SDN65647.1 (DNA-binding transcriptional regulator, LysR family); SDN61271.1 (DNA-binding transcriptional regulator, LysR family); SDN67251.1 (DNA-binding transcriptional regulator, LysR family); SDN67583.1 (DNA-binding transcriptional regulator, LysR family); SDN68465.1 (DNA-binding transcriptional regulator, LysR family); SDN69517.1 (DNA-binding transcriptional regulator, LysR family); SDN70235.1 (LysR family transcriptional regulator, glycine cleavage system transcr); SDN79411.1 (DNA-binding transcriptional regulator, LysR family); SDN80226.1 (DNA-binding transcriptional regulator, LysR family); SDN77406.1 (DNA-binding transcriptional regulator, LysR family); SDN92100.1 (DNA-binding transcriptional regulator, LysR family); SDN92540.1 (DNA-binding transcriptional regulator, LysR family); SDN94029.1 (LysR family transcriptional regulator, transcriptional activator for d); SDN94380.1 (DNA-binding transcriptional regulator, LysR family); SDN95971.1 (DNA-binding transcriptional regulator, LysR family); SDO04284.1 (DNA-binding transcriptional regulator, LysR family); SDO06505.1 (DNA-binding transcriptional regulator, LysR family); SDO06602.1 (DNA-binding transcriptional regulator, LysR family); SDO15986.1 (LysR family transcriptional regulator, pca operon transcriptional acti); SDO18720.1 (DNA-binding transcriptional regulator, LysR family); SDO14229.1 (DNA-binding transcriptional regulator, LysR family); SDO26560.1 (Aminoethylphosphonate catabolism associated LysR family transcriptiona); SDO22857.1 (DNA-binding transcriptional regulator, LysR family); SDO27244.1 (DNA-binding transcriptional regulator, LysR family); SDO35074.1 (DNA-binding transcriptional regulator, LysR family); SDO31320.1 (DNA-binding transcriptional regulator, LysR family); SDO60484.1 (DNA-binding transcriptional regulator, LysR family); SDO69815.1 (LysR family transcriptional regulator, glycine cleavage system transcr); SDO69937.1 (DNA-binding transcriptional regulator, LysR family); SDO73802.1 (DNA-binding transcriptional regulator, LysR family); SDO86244.1 (DNA-binding transcriptional regulator, LysR family); SDO93461.1 (DNA-binding transcriptional regulator, LysR family); SDO96913.1 (DNA-binding transcriptional regulator, LysR family); SDP05965.1 (DNA-binding transcriptional regulator, LysR family); SDP07363.1 (DNA-binding transcriptional regulator, LysR family); SDP15095.1 (DNA-binding transcriptional regulator, LysR family)
LysR substrate binding domain: SDN18124.1 (DNA-binding transcriptional regulator, LysR family); SDN18378.1 (DNA-binding transcriptional regulator, LysR family); SDN19279.1 (DNA-binding transcriptional regulator, LysR family); SDN09530.1 (DNA-binding transcriptional regulator, LysR family); SDN31071.1 (DNA-binding transcriptional regulator, LysR family); SDN53492.1 (DNA-binding transcriptional regulator, LysR family); SDN54443.1 (DNA-binding transcriptional regulator, LysR family); SDN65330.1 (DNA-binding transcriptional regulator, LysR family); SDN65647.1 (DNA-binding transcriptional regulator, LysR family); SDN61271.1 (DNA-binding transcriptional regulator, LysR family); SDN67251.1 (DNA-binding transcriptional regulator, LysR family); SDN67583.1 (DNA-binding transcriptional regulator, LysR family); SDN68465.1 (DNA-binding transcriptional regulator, LysR family); SDN69517.1 (DNA-binding transcriptional regulator, LysR family); SDN70235.1 (LysR family transcriptional regulator, glycine cleavage system transcr); SDN79411.1 (DNA-binding transcriptional regulator, LysR family); SDN80226.1 (DNA-binding transcriptional regulator, LysR family); SDN77406.1 (DNA-binding transcriptional regulator, LysR family); SDN92100.1 (DNA-binding transcriptional regulator, LysR family); SDN94380.1 (DNA-binding transcriptional regulator, LysR family); SDN95971.1 (DNA-binding transcriptional regulator, LysR family); SDO04284.1 (DNA-binding transcriptional regulator, LysR family); SDO06505.1 (DNA-binding transcriptional regulator, LysR family); SDO18720.1 (DNA-binding transcriptional regulator, LysR family); SDO14229.1 (DNA-binding transcriptional regulator, LysR family); SDO26560.1 (Aminoethylphosphonate catabolism associated LysR family transcriptiona); SDO22857.1 (DNA-binding transcriptional regulator, LysR family); SDO27244.1 (DNA-binding transcriptional regulator, LysR family); SDO35074.1 (DNA-binding transcriptional regulator, LysR family); SDO31320.1 (DNA-binding transcriptional regulator, LysR family); SDO60484.1 (DNA-binding transcriptional regulator, LysR family); SDO69815.1 (LysR family transcriptional regulator, glycine cleavage system transcr); SDO69937.1 (DNA-binding transcriptional regulator, LysR family); SDO86244.1 (DNA-binding transcriptional regulator, LysR family); SDO96913.1 (DNA-binding transcriptional regulator, LysR family); SDP05965.1 (DNA-binding transcriptional regulator, LysR family)
LysR substrate binding domain: SDN18124.1 (DNA-binding transcriptional regulator, LysR family); SDN18378.1 (DNA-binding transcriptional regulator, LysR family); SDN19279.1 (DNA-binding transcriptional regulator, LysR family); SDN65647.1 (DNA-binding transcriptional regulator, LysR family); SDN68465.1 (DNA-binding transcriptional regulator, LysR family); SDN70235.1 (LysR family transcriptional regulator, glycine cleavage system transcr); SDN79411.1 (DNA-binding transcriptional regulator, LysR family); SDN80226.1 (DNA-binding transcriptional regulator, LysR family); SDN77406.1 (DNA-binding transcriptional regulator, LysR family); SDN94380.1 (DNA-binding transcriptional regulator, LysR family); SDN95971.1 (DNA-binding transcriptional regulator, LysR family); SDO04284.1 (DNA-binding transcriptional regulator, LysR family); SDO06505.1 (DNA-binding transcriptional regulator, LysR family); SDO18720.1 (DNA-binding transcriptional regulator, LysR family); SDO14229.1 (DNA-binding transcriptional regulator, LysR family); SDO26560.1 (Aminoethylphosphonate catabolism associated LysR family transcriptiona); SDO27244.1 (DNA-binding transcriptional regulator, LysR family); SDO60484.1 (DNA-binding transcriptional regulator, LysR family); SDO69815.1 (LysR family transcriptional regulator, glycine cleavage system transcr); SDO69937.1 (DNA-binding transcriptional regulator, LysR family); SDO86244.1 (DNA-binding transcriptional regulator, LysR family); SDP05965.1 (DNA-binding transcriptional regulator, LysR family)
LysR substrate binding domain: SDN70235.1 (LysR family transcriptional regulator, glycine cleavage system transcr); SDN79411.1 (DNA-binding transcriptional regulator, LysR family); SDN80226.1 (DNA-binding transcriptional regulator, LysR family); SDN77406.1 (DNA-binding transcriptional regulator, LysR family); SDO04284.1 (DNA-binding transcriptional regulator, LysR family); SDO06505.1 (DNA-binding transcriptional regulator, LysR family); SDO18720.1 (DNA-binding transcriptional regulator, LysR family); SDO14229.1 (DNA-binding transcriptional regulator, LysR family); SDO26560.1 (Aminoethylphosphonate catabolism associated LysR family transcriptiona); SDO60484.1 (DNA-binding transcriptional regulator, LysR family); SDO69815.1 (LysR family transcriptional regulator, glycine cleavage system transcr); SDO69937.1 (DNA-binding transcriptional regulator, LysR family); SDO86244.1 (DNA-binding transcriptional regulator, LysR family)
Aminoethylphosphonate utilisation-associated transcription regulator, LysR-type, and LysR substrate binding domain: SDN70235.1 (LysR family transcriptional regulator, glycine cleavage system transcr); SDN80226.1 (DNA-binding transcriptional regulator, LysR family); SDN77406.1 (DNA-binding transcriptional regulator, LysR family); SDO06505.1 (DNA-binding transcriptional regulator, LysR family); SDO14229.1 (DNA-binding transcriptional regulator, LysR family); SDO26560.1 (Aminoethylphosphonate catabolism associated LysR family transcriptiona); SDO86244.1 (DNA-binding transcriptional regulator, LysR family)
Positive regulation of gene expression, and LysR substrate binding domain: SDN79411.1 (DNA-binding transcriptional regulator, LysR family); SDO04284.1 (DNA-binding transcriptional regulator, LysR family); SDO18720.1 (DNA-binding transcriptional regulator, LysR family); SDO60484.1 (DNA-binding transcriptional regulator, LysR family); SDO69815.1 (LysR family transcriptional regulator, glycine cleavage system transcr); SDO69937.1 (DNA-binding transcriptional regulator, LysR family)
Positive regulation of gene expression, and LysR substrate binding domain: SDN18124.1 (DNA-binding transcriptional regulator, LysR family); SDN18378.1 (DNA-binding transcriptional regulator, LysR family); SDN65647.1 (DNA-binding transcriptional regulator, LysR family); SDN68465.1 (DNA-binding transcriptional regulator, LysR family); SDN95971.1 (DNA-binding transcriptional regulator, LysR family); SDP05965.1 (DNA-binding transcriptional regulator, LysR family)
Mixed, incl. SnoaL-like domain, and Ring hydroxylating alpha subunit (catalytic domain): SDN82075.1 (NAD(P)-dependent dehydrogenase, short-chain alcohol dehydrogenase fami); SDN82104.1 (Hypothetical protein); SDN82131.1 (NAD(P)-dependent dehydrogenase, short-chain alcohol dehydrogenase fami); SDN82189.1 (NAD(P)-dependent dehydrogenase, short-chain alcohol dehydrogenase fami); SDN82212.1 (Hypothetical protein); SDN82245.1 (NAD(P)-dependent dehydrogenase, short-chain alcohol dehydrogenase fami); SDN82279.1 (Phenylpropionate dioxygenase, large terminal subunit); SDN82341.1 (SnoaL-like domain-containing protein); SDN82375.1 (SnoaL-like domain-containing protein); SDN82407.1 (Phenylpropionate dioxygenase, large terminal subunit); SDN82435.1 (Quinol monooxygenase YgiN); SDN82470.1 (3(or 17)beta-hydroxysteroid dehydrogenase); SDN82504.1 (Catechol 2,3-dioxygenase); SDN82531.1 (FAD binding domain-containing protein); SDN82620.1 (Rieske [2Fe-2S] domain-containing protein); SDN82650.1 (3(or 17)beta-hydroxysteroid dehydrogenase); SDN82680.1 (SnoaL-like domain-containing protein); SDN82710.1 (Rieske [2Fe-2S] domain-containing protein); SDN82745.1 (Conserved hypothetical protein); SDN82778.1 (Choline dehydrogenase); SDN82806.1 (Hypothetical protein)
LysR substrate binding domain: SDN09530.1 (DNA-binding transcriptional regulator, LysR family); SDN31071.1 (DNA-binding transcriptional regulator, LysR family); SDN53492.1 (DNA-binding transcriptional regulator, LysR family); SDN54443.1 (DNA-binding transcriptional regulator, LysR family); SDN65330.1 (DNA-binding transcriptional regulator, LysR family); SDN61271.1 (DNA-binding transcriptional regulator, LysR family); SDN67251.1 (DNA-binding transcriptional regulator, LysR family); SDN67583.1 (DNA-binding transcriptional regulator, LysR family); SDN69517.1 (DNA-binding transcriptional regulator, LysR family); SDN92100.1 (DNA-binding transcriptional regulator, LysR family); SDO22857.1 (DNA-binding transcriptional regulator, LysR family); SDO35074.1 (DNA-binding transcriptional regulator, LysR family); SDO31320.1 (DNA-binding transcriptional regulator, LysR family); SDO96913.1 (DNA-binding transcriptional regulator, LysR family)
Mixed, incl. Positive regulation of cellular amino acid biosynthetic process, and Negative regulation of gene expression: SDN31071.1 (DNA-binding transcriptional regulator, LysR family); SDN53492.1 (DNA-binding transcriptional regulator, LysR family); SDN67251.1 (DNA-binding transcriptional regulator, LysR family); SDO35074.1 (DNA-binding transcriptional regulator, LysR family); SDO96913.1 (DNA-binding transcriptional regulator, LysR family)
Mixed, incl. SnoaL-like domain, and Ring hydroxylating alpha subunit (catalytic domain): SDN82341.1 (SnoaL-like domain-containing protein); SDN82375.1 (SnoaL-like domain-containing protein); SDN82407.1 (Phenylpropionate dioxygenase, large terminal subunit); SDN82435.1 (Quinol monooxygenase YgiN); SDN82470.1 (3(or 17)beta-hydroxysteroid dehydrogenase); SDN82504.1 (Catechol 2,3-dioxygenase); SDN82531.1 (FAD binding domain-containing protein); SDN82620.1 (Rieske [2Fe-2S] domain-containing protein); SDN82650.1 (3(or 17)beta-hydroxysteroid dehydrogenase); SDN82680.1 (SnoaL-like domain-containing protein); SDN82710.1 (Rieske [2Fe-2S] domain-containing protein); SDN82745.1 (Conserved hypothetical protein); SDN82778.1 (Choline dehydrogenase); SDN82806.1 (Hypothetical protein)
LysR substrate binding domain: SDN54443.1 (DNA-binding transcriptional regulator, LysR family); SDN61271.1 (DNA-binding transcriptional regulator, LysR family); SDN67583.1 (DNA-binding transcriptional regulator, LysR family); SDN92100.1 (DNA-binding transcriptional regulator, LysR family); SDO31320.1 (DNA-binding transcriptional regulator, LysR family)
LysR substrate binding domain: SDN19386.1 (LysR family transcriptional regulator, carnitine catabolism transcript); SDN94029.1 (LysR family transcriptional regulator, transcriptional activator for d); SDO73802.1 (DNA-binding transcriptional regulator, LysR family); SDO93461.1 (DNA-binding transcriptional regulator, LysR family); SDP07363.1 (DNA-binding transcriptional regulator, LysR family); SDP15095.1 (DNA-binding transcriptional regulator, LysR family)
Mixed, incl. EthD domain, and GMC oxidoreductase: SDN82620.1 (Rieske [2Fe-2S] domain-containing protein); SDN82650.1 (3(or 17)beta-hydroxysteroid dehydrogenase); SDN82710.1 (Rieske [2Fe-2S] domain-containing protein); SDN82745.1 (Conserved hypothetical protein); SDN82778.1 (Choline dehydrogenase)
Aminoethylphosphonate utilisation-associated transcription regulator, LysR-type, and ArsR-like helix-turn-helix domain: SDN16133.1 (DNA-binding transcriptional regulator, LysR family); SDN30265.1 (DNA-binding transcriptional regulator, LysR family); SDN67065.1 (Aminoethylphosphonate catabolism associated LysR family transcriptiona); SDN62490.1 (Aminoethylphosphonate catabolism associated LysR family transcriptiona); SDO86543.1 (LysR family transcriptional regulator, glycine cleavage system transcr)
Cytolysis, and ATP-dependent protease La (LON) substrate-binding domain: SDO14825.1 (TIGR00659 family protein); SDO14849.1 (Holin-like protein); SDO14876.1 (DNA-binding transcriptional regulator, LysR family); SDO83665.1 (Hypothetical protein); SDO83697.1 (TIGR00659 family protein); SDO83728.1 (Putative effector of murein hydrolase LrgA, UPF0299 family)
Mixed, incl. D-ala-D-ala dipeptidase, and Domain of unknown function DUF4136: SDN12253.1 (5'-nucleotidase); SDN12281.1 (Nucleotide-binding universal stress protein, UspA family); SDN12316.1 (LysR family transcriptional regulator, cys regulon transcriptional act); SDN42790.1 (N-acetylglutamate synthase, GNAT family); SDN42822.1 (Hypothetical protein); ddpX (D-alanyl-D-alanine dipeptidase); SDO03739.1 (Hypothetical protein); SDO03773.1 (Ribosomal protein S18 acetylase RimI); SDO03805.1 (Protein of unknown function); SDO03837.1 (Protein of unknown function); SDO03910.1 (NTP pyrophosphatase, house-cleaning of non-canonical NTPs); SDP06944.1 (Hypothetical protein); ddpX-2 (D-alanyl-D-alanine dipeptidase)
D-ala-D-ala dipeptidase, and Domain of unknown function DUF4136: ddpX (D-alanyl-D-alanine dipeptidase); SDO03739.1 (Hypothetical protein); SDO03773.1 (Ribosomal protein S18 acetylase RimI); SDO03805.1 (Protein of unknown function); SDO03837.1 (Protein of unknown function); ddpX-2 (D-alanyl-D-alanine dipeptidase)
Mixed, incl. 5-nucleotidase activity, and Pyrimidine deoxyribonucleotide catabolic process: SDN12253.1 (5'-nucleotidase); SDN12281.1 (Nucleotide-binding universal stress protein, UspA family); SDN12316.1 (LysR family transcriptional regulator, cys regulon transcriptional act); SDO03910.1 (NTP pyrophosphatase, house-cleaning of non-canonical NTPs); SDP06944.1 (Hypothetical protein)
Mostly uncharacterized, incl. Protein of unknown function DUF3015, and Imelysin: SDN11761.1 (Regulator of ribonuclease activity B); SDN11813.1 (Hypothetical protein); SDN17499.1 (Hypothetical protein); SDN19053.1 (Hypothetical protein); SDN19082.1 (Regulator of ribonuclease activity B); SDN30682.1 (NTE family protein); SDN30715.1 (Selenoprotein W-related protein); SDN35798.1 (Hypothetical protein); SDN51187.1 (AraC-type DNA-binding protein); SDO05182.1 (Protein of unknown function); SDO01448.1 (Membrane-bound lytic murein transglycosylase B); SDO01475.1 (Hypothetical protein); SDO01614.1 (Hypothetical protein); SDO01639.1 (Uncharacterized SAM-binding protein YcdF, DUF218 family); SDO23258.1 (Protein of unknown function); SDO34041.1 (Glycine cleavage system regulatory protein); SDO43473.1 (Cold shock protein (beta-ribbon, CspA family)); SDO73227.1 (2,4-dienoyl-CoA reductase); SDO74353.1 (Hypothetical protein); SDO81673.1 (FKBP-type peptidyl-prolyl cis-trans isomerase FklB); SDO81706.1 (Hypothetical protein); SDO81742.1 (TIGR00645 family protein); SDO81761.1 (Hypothetical protein); SDO81800.1 (Predicted ATP-dependent protease); SDO81856.1 (Protein of unknown function); SDO81885.1 (Protein of unknown function); SDO81919.1 (tRNA-splicing ligase RtcB); SDO87952.1 (Small conductance mechanosensitive channel); SDO92211.1 (Hypothetical protein); SDO92249.1 (Hypothetical protein); SDO92286.1 (Transporter family-2 protein); SDO92395.1 (Multidrug resistance protein, MATE family); SDO92427.1 (Putative membrane protein); SDP10416.1 (Hypothetical protein); SDP10442.1 (Hypothetical protein); SDP10474.1 (CxxC motif-containing protein, DUF1111 family); SDP10504.1 (Putative iron-regulated protein); SDP10533.1 (LemA protein); SDP10558.1 (E3 Ubiquitin ligase); SDP13468.1 (Predicted lipoprotein with conserved Yx(FWY)xxD motif)
Mixed, incl. Protein of unknown function DUF3015, and RraB-like superfamily: SDN11761.1 (Regulator of ribonuclease activity B); SDN11813.1 (Hypothetical protein); SDN19053.1 (Hypothetical protein); SDN19082.1 (Regulator of ribonuclease activity B); SDN35798.1 (Hypothetical protein); SDO05182.1 (Protein of unknown function); SDO01448.1 (Membrane-bound lytic murein transglycosylase B); SDO01475.1 (Hypothetical protein); SDO01614.1 (Hypothetical protein); SDO01639.1 (Uncharacterized SAM-binding protein YcdF, DUF218 family); SDO23258.1 (Protein of unknown function); SDO34041.1 (Glycine cleavage system regulatory protein); SDO43473.1 (Cold shock protein (beta-ribbon, CspA family)); SDO73227.1 (2,4-dienoyl-CoA reductase); SDO74353.1 (Hypothetical protein); SDO81673.1 (FKBP-type peptidyl-prolyl cis-trans isomerase FklB); SDO81706.1 (Hypothetical protein); SDO81742.1 (TIGR00645 family protein); SDO81761.1 (Hypothetical protein); SDO81800.1 (Predicted ATP-dependent protease); SDO81856.1 (Protein of unknown function); SDO81885.1 (Protein of unknown function); SDO81919.1 (tRNA-splicing ligase RtcB); SDO87952.1 (Small conductance mechanosensitive channel); SDP13468.1 (Predicted lipoprotein with conserved Yx(FWY)xxD motif)
Mixed, incl. RraB-like superfamily, and Protein of unknown function DUF3015: SDN11761.1 (Regulator of ribonuclease activity B); SDN11813.1 (Hypothetical protein); SDN19053.1 (Hypothetical protein); SDN19082.1 (Regulator of ribonuclease activity B); SDN35798.1 (Hypothetical protein); SDO05182.1 (Protein of unknown function); SDO01448.1 (Membrane-bound lytic murein transglycosylase B); SDO01475.1 (Hypothetical protein); SDO01614.1 (Hypothetical protein); SDO01639.1 (Uncharacterized SAM-binding protein YcdF, DUF218 family); SDO23258.1 (Protein of unknown function); SDO34041.1 (Glycine cleavage system regulatory protein); SDO43473.1 (Cold shock protein (beta-ribbon, CspA family)); SDO73227.1 (2,4-dienoyl-CoA reductase); SDO74353.1 (Hypothetical protein); SDO87952.1 (Small conductance mechanosensitive channel); SDP13468.1 (Predicted lipoprotein with conserved Yx(FWY)xxD motif)
Mixed, incl. Protein of unknown function DUF3015, and RraB-like superfamily: SDN11761.1 (Regulator of ribonuclease activity B); SDN11813.1 (Hypothetical protein); SDN35798.1 (Hypothetical protein); SDO05182.1 (Protein of unknown function); SDO23258.1 (Protein of unknown function); SDO34041.1 (Glycine cleavage system regulatory protein); SDO43473.1 (Cold shock protein (beta-ribbon, CspA family)); SDO73227.1 (2,4-dienoyl-CoA reductase); SDO74353.1 (Hypothetical protein); SDO87952.1 (Small conductance mechanosensitive channel); SDP13468.1 (Predicted lipoprotein with conserved Yx(FWY)xxD motif)
